L-alanine degradation via dehydrogenase pathway in Microbacterium lemovicicum

Class: Amino-acid degradation. Proteins placed by automatic annotation (unreviewed entries).

Sub-pathway: NH(3) and pyruvate from L-alanine
Step 1 of 1: alanine dehydrogenase (EC 1.4.1.1). Genes: ald_2 (CVS47_02501, A0A3Q9IZP7), ald_1 (CVS47_00955, A0A3Q9J2I0)
  L-alanine + NAD(+) + H2O = pyruvate + NH4(+) + NADH + H(+) [RHEA:18405]
